Galactose metabolism in Corynebacterium gottingense
Subsystem of 702969.3 (emmamglass/ProbioticsAndWomensHealth), a genome-scale metabolic model of Corynebacterium gottingense. It holds 8 reactions and 10 genes.
The model file names no subsystems; reactions are grouped by the subsystem or pathway that their identifiers have in BiGG, VMH, KEGG or MetaCyc, so a group may be only a fragment of its pathway.
Gene identifiers with a prefix, such as cii:CIMIT_08535, appear to be sequence matches in KEGG and can belong to other species.

reaction | equation | compartment | EC | gene rule | PMID
rxn34770_c: ATP:D-galactose 1-phosphotransferase | Galactose + ATP <=> D-Galactose 1-phosphate + ADP + H+ | cytosol | 2.7.1.6 | cii:CIMIT_08535 | -
rxn00701_c: UDPglucose:alpha-D-galactose-1-phosphate uridylyltransferase | UDP-glucose + D-Galactose 1-phosphate <=> UDP-galactose + Glucose-1-phosphate | cytosol | 2.7.7.12 | pir:VN12_13410 | -
rxn38829_c: 4-epimerase | UDP-glucose <=> UDP-galactose | cytosol | 5.1.3.2 | bgz:XH91_11875 or cii:CIMIT_07225 or cii:CIMIT_01430 | -
rxn00358_c: UDP-D-galactopyranose furanomutase | UDP-galactose <=> UDP-D-galacto-1,4-furanose | cytosol | 5.4.99.9 | cii:CIMIT_11140 | -
rxn33488_c: Sucrose Alpha-Glucohydrolase | Sucrose + H2O <=> D-Fructose + ALPHA-D-GLUCOSE | cytosol | 3.2.1.10, 3.2.1.20, 3.2.1.26 | dco:SAMEA4475696_1400 or cgv:CGLAU_01970 or cii:CIMIT_04575 | -
rxn33560_c: Stachyose Fructohydrolase | Stachyose + H2O <=> Manninotriose + D-Fructose | cytosol | 3.2.1.26 | cgv:CGLAU_01970 or cii:CIMIT_04575 | -
rxn31954_c: Raffinose Fructohydrolase | Melitose + H2O <=> Melibiose + D-Fructose | cytosol | 3.2.1.26 | cgv:CGLAU_01970 or cii:CIMIT_04575 | -
rxn33087_c: ATP:D-tagatose-6-phosphate 1-phosphotransferase | D-Tagatose 6-phosphate + ATP <=> D-Tagatose 1,6-biphosphate + ADP + H+ | cytosol | 2.7.1.11, 2.7.1.144, 2.7.1.56 | cii:CIMIT_05215 | -